Protein lipoylation via endogenous pathway in Rohdeia mirabilis

Class: Protein modification. Proteins placed by automatic annotation (unreviewed entries).

Sub-pathway: protein N(6)-(lipoyl)lysine from octanoyl-[acyl-carrier-protein]
Step 1 of 2: lipoyl(octanoyl) transferase (EC 2.3.1.181). Genes: lipB (Pla163_33390, A0A518D410)
  octanoyl-[ACP] + L-lysyl-[protein] = N(6)-octanoyl-L-lysyl-[protein] + holo-[ACP] + H(+) [RHEA:17665]
Step 2 of 2: lipoyl synthase (EC 2.8.1.8). Genes: lipA (Pla163_33460, A0A518D3Z8)
  [[Fe-S] cluster scaffold protein carrying a second [4Fe-4S](2+) cluster] + N(6)-octanoyl-L-lysyl-[protein] + 2 oxidized [2Fe-2S]-[ferredoxin] + 2 S-adenosyl-L-methionine + 4 H(+) = [[Fe-S] cluster scaffold protein] + N(6)-[(R)-dihydrolipoyl]-L-lysyl-[protein] + 4 Fe(3+) + 2 hydrogen sulfide + 2 5'-deoxyadenosine + 2 L-methionine + 2 reduced [2Fe-2S]-[ferredoxin] [RHEA:16585]
